Pathway: Glycine, serine and threonine metabolism - Brochothrix campestris
KEGG pathway bcam00260
Organism: Brochothrix campestris (Prokaryotes > Bacteria > Bacilli > Brochothrix)
Genes are placed on KEGG's reference pathway by orthology. The organism may not use every step.
Only part of this genome's gene assignments is listed here.
Class: Metabolism > Amino acid metabolism

Reactions:
- L-Serine => Pyruvate. L-Serine <=> Pyruvate + Ammonia (R00220, EC 4.3.1.19). Catalysed by threonine dehydratase: ilvA (ACJYYY_03990).
- [Protein]-S8-aminomethyldihydrolipoyllysine + Tetrahydrofolate <=> Dihydrolipoylprotein + 5,10-Methylenetetrahydrofolate + Ammonia (R04125, EC 2.1.2.10). Catalysed by glycine cleavage system T protein (aminomethyltransferase): gcvT (ACJYYY_04280).
- L-Threonine => 2-Oxobutanoate. L-Threonine <=> 2-Oxobutanoate + Ammonia (R00996, EC 4.3.1.19). Catalysed by threonine dehydratase: ilvA.
- 2-Phospho-D-glycerate <=> 3-Phospho-D-glycerate (R01518, EC 5.4.2.11). Catalysed by 2,3-bisphosphoglycerate-dependent phosphoglycerate mutase: gpmA (ACJYYY_03270).
